# interleukin-1 signaling pathway

Organism: Chlorocebus sabaeus
Source: Rat Genome Database Pathway Ontology annotations
Evidence codes: ISO sequence orthology

Interleukin-1 signaling, primarily via interleukin-1beta, plays important roles in innate and adaptive immune responses. Binding of the processed cytokine to its receptor allows for the recruitment of several accessory and adaptor proteins leading to the activation of NF-kappaB and MAPK signaling cascades. A natural receptor antagonist and a decoy receptor act as regulators of interleukin-1alpha and beta.

Genes annotated directly (29):
- AIM2 (absent in melanoma 2): ISO PMID:20303873
- IL1A (interleukin 1 alpha): ISO from PID; ISO PMID:20081871
- IL1B (interleukin 1 beta): ISO from PID; ISO PMID:20081871
- IL1R1 (interleukin 1 receptor type 1): ISO from PID; ISO PMID:20081871; ISO PMID:20967881
- IL1R2 (interleukin 1 receptor type 2): ISO from PID; ISO PMID:20081871
- IL1RAP (interleukin 1 receptor accessory protein): ISO PMID:20081871
- IL1RN (interleukin 1 receptor antagonist): ISO from PID; ISO PMID:20081871
- IRAK1 (interleukin 1 receptor associated kinase 1): ISO from PID; ISO PMID:18535784
- IRAK2 (interleukin 1 receptor associated kinase 2): ISO PMID:20086235
- IRAK4 (interleukin 1 receptor associated kinase 4): ISO from PID; ISO PMID:18535784
- LOC103234962 (caspase recruitment domain-containing protein 8): ISO PMID:19302047
- LOC103248365 (caspase-1): ISO from PID; ISO PMID:19302047
- LOC103248366 (caspase-5): ISO PMID:20303873
- MAP3K7 (mitogen-activated protein kinase kinase kinase 7): ISO from PID; ISO PMID:18535784
- MYD88 (MYD88 innate immune signal transduction adaptor): ISO from PID; ISO PMID:18535784
- NLRP1 (NLR family pyrin domain containing 1): ISO PMID:20303873
- NLRP3 (NLR family pyrin domain containing 3): ISO PMID:19302047
- PELI1 (pellino E3 ubiquitin protein ligase 1): ISO PMID:20086235
- PELI2 (pellino E3 ubiquitin protein ligase family member 2): ISO PMID:20086235
- PELI3 (pellino E3 ubiquitin protein ligase family member 3): ISO PMID:20086235
- PYCARD (PYD and CARD domain containing): ISO PMID:19302047
- SIGIRR (single Ig and TIR domain containing): ISO PMID:20081871
- TAB1 (TGF-beta activated kinase 1 (MAP3K7) binding protein 1): ISO from PID; ISO PMID:18535784
- TAB2 (TGF-beta activated kinase 1 (MAP3K7) binding protein 2): ISO from PID; ISO PMID:18535784
- TAB3 (TGF-beta activated kinase 1 (MAP3K7) binding protein 3): ISO PMID:18535784
- TOLLIP (toll interacting protein): ISO from PID; ISO PMID:18535784
- TRAF6 (TNF receptor associated factor 6): ISO from PID; ISO PMID:18535784; ISO PMID:20967881
- UBE2N (ubiquitin conjugating enzyme E2 N): ISO from PID; ISO PMID:18535784
- UBE2V1 (ubiquitin conjugating enzyme E2 V1): ISO from PID; ISO PMID:18535784

Genes annotated directly: ISO from PID (17):
CHUK, ERC1, IKBKB, IRAK3, JUN, LOC103232832, MAP2K6, MAP3K3, MAPK8, NFKB1, PIK3CA, PIK3R1, PRKCI, PRKCZ, RELA, SQSTM1, TICAM2

Identifier: PW:0000883
Parent terms: is a interleukin-1 family mediated signaling pathway; is a pro-inflammatory cytokine mediated pathway
